Chlorella Ohadii GEM (fayazsoleymani/c_ohadii_GEM): L-ornithine biosynthesis II
Organism: Chlorella ohadii
3 reactions and 3 genes.
The model file names no subsystems; reactions are grouped by the subsystem or pathway that their identifiers have in BiGG, VMH, KEGG or MetaCyc, so a group may be only a fragment of its pathway.

- ATP + L-glutamate -> gamma-L-glutamyl 5-phosphate + ADP in the cytoplasm. glutamate 5-kinase;gamma-glutamyl kinase (EC 2.7.2.11), encoded by KAI7837257.1 and KAI7845040.1.
- gamma-L-glutamyl 5-phosphate [cytoplasm] + NADPH [cytoplasm] + H+ [cytoplasm] + 1.34605e-05 prot_KAI7837147.1 [0] -> L-glutamate-5-semialdehyde [cytoplasm] + NADP+ [cytoplasm] + phosphate [cytoplasm]. glutamate-5-semialdehyde dehydrogenase;gamma-glutamyl phosphate reductase (EC 1.2.1.41), encoded by KAI7837257.1.
- L-glutamate-5-semialdehyde + L-glutamate -> 2-oxoglutarate + L-ornithine in the cytoplasm. ornithine aminotransferase;ornithine delta-transaminase;ornithine delta-aminotransferase;ornithine-delta-aminotransferase (EC 2.6.1.13), encoded by KAI7836476.1.